Heme synthesis in Paracoccus yeei ATCC BAA 599
Subsystem of AGORA2 Paracoccus yeei ATCC BAA 599, a genome-scale metabolic model of Paracoccus yeei ATCC BAA 599, version 2.01. It holds 7 reactions and 6 genes.
Reactions are grouped by the subsystem they have in other AGORA2 strains.

reaction | equation | compartment | EC | gene rule | PMID
Ferrochelatase, Cytosol | Fe2+ + Protoporphyrin -> 2 H+ + Protoheme | cytoplasm | - | g.242186.CDS.2330 | -
Porphobilinogen Synthase | 2 5-Amino-4-oxopentanoate -> 2 H2O + H+ + Porphobilinogen | cytoplasm | 4.2.1.24 | g.242186.CDS.3494 | -
Hydroxymethylbilane Synthase | H2O + 4 Porphobilinogen -> Hydroxymethylbilane + 4 Ammonium | cytoplasm | 2.5.1.61, 4.3.1.8 | g.242186.CDS.1847 | -
Uroporphyrinogen-Iii Synthase | Hydroxymethylbilane -> H2O + Uroporphyrinogen III | cytoplasm | 4.2.1.75 | g.242186.CDS.2280 | -
Uroporphyrinogen Decarboxylase (Uroporphyrinogen Iii) | 4 H+ + Uroporphyrinogen III -> 4 CO2 + Coproporphyrinogen III | cytoplasm | 4.1.1.37 | g.242186.CDS.1028 | -
Coproporphyrinogen Oxidase (O2 Required) | Coproporphyrinogen III + 2 H+ + O2 -> 2 CO2 + 2 H2O + Protoporphyrinogen IX | cytoplasm | 1.3.3.3 | g.242186.CDS.770 | -
uroporphyrinogen decarboxylase (uroporphyrinogen I) | UroporphyrinogenI + 4 H+ -> 4 CO2 + Coproporphyrinogen I | cytoplasm | 4.1.1.37 | g.242186.CDS.1028 | -

Genes: g.242186.CDS.770, g.242186.CDS.2330, g.242186.CDS.1847, g.242186.CDS.3494, g.242186.CDS.2280, g.242186.CDS.1028